# Starch and sucrose metabolism - Janthinobacterium rivuli
KEGG pathway jri00500
Organism: Janthinobacterium rivuli (Prokaryotes > Bacteria > Betaproteobacteria > Janthinobacterium)
Derived from the reference map by orthology, which does not show that the pathway is active here.
Class: Metabolism > Carbohydrate metabolism

Reactions:
  D-Glucose 1-phosphate => UDP-glucose. UTP + D-Glucose 1-phosphate <=> Diphosphate + UDP-glucose (R00289, EC 2.7.7.9). Catalysed by UTP--glucose-1-phosphate uridylyltransferase: galU (P9875_13870); UTP---glucose-1-phosphate uridylyltransferase: P9875_08620.
  D-Glucose 1-phosphate <=> D-Glucose 6-phosphate (R08639, EC 5.4.2.2). Catalysed by phosphoglucomutase: P9875_24680; phosphomannomutase / phosphoglucomutase: P9875_25955.
  D-Glucose 1-phosphate => CDP-glucose. CTP + D-Glucose 1-phosphate <=> Diphosphate + CDP-glucose (R00956, EC 2.7.7.33). Catalysed by glucose-1-phosphate cytidylyltransferase: rfbF (P9875_25250), rfbF (P9875_27785).
  D-Glucose => D-Glucose 6-phosphate. ATP + D-Glucose <=> ADP + D-Glucose 6-phosphate (R00299, EC 2.7.1.2). Catalysed by glucokinase: P9875_06725, P9875_13120.
  D-Glucose 6-phosphate <=> D-Fructose 6-phosphate (R00771, EC 5.3.1.9). Catalysed by glucose-6-phosphate isomerase: pgi (P9875_23545).
  UDP-glucose + D-Glucose 6-phosphate => alpha,alpha'-Trehalose 6-phosphate. UDP-glucose + alpha-D-Glucose 6-phosphate <=> UDP + alpha,alpha'-Trehalose 6-phosphate (R02737, EC 2.4.1.15). Catalysed by trehalose 6-phosphate synthase: P9875_14735.
  alpha,alpha'-Trehalose 6-phosphate => alpha,alpha-Trehalose. alpha,alpha'-Trehalose 6-phosphate + H2O <=> alpha,alpha-Trehalose + Orthophosphate (R02778, EC 3.1.3.12). Catalysed by trehalose 6-phosphate phosphatase: otsB (P9875_14740).
  Cellobiose => D-Glucose. Cellobiose + H2O <=> 2 D-Glucose (R00306, EC 3.2.1.21). Catalysed by beta-glucosidase: P9875_17420; beta-glucosidase: P9875_08375.
  Cellodextrin => Cellobiose + D-Glucose. Cellodextrin + (n-2) H2O <=> (n-2) D-Glucose + Cellobiose (R02887, EC 3.2.1.21). Catalysed by beta-glucosidase: P9875_17420; beta-glucosidase: P9875_08375.
  Starch <=> Dextrin + Maltose (R02112, EC 3.2.1.1). Catalysed by alpha-amylase: P9875_12165.
  Maltose => D-Glucose. Maltose + H2O <=> 2 D-Glucose (R00028, EC 3.2.1.20). Catalysed by alpha-glucosidase: P9875_12190, P9875_14500.
  Maltodextrin => Maltose. Maltodextrin + H2O <=> Maltose (R11262, EC 3.2.1.1). Catalysed by alpha-amylase: P9875_12165.
  Sucrose => D-Glucose + D-Fructose. Sucrose + H2O <=> D-Fructose + D-Glucose (R00801, EC 3.2.1.20). Catalysed by alpha-glucosidase: P9875_12190, P9875_14500.
  D-Fructose => D-Fructose 6-phosphate. ATP + D-Fructose <=> ADP + D-Fructose 6-phosphate (R00760, EC 2.7.1.4). Catalysed by fructokinase: P9875_13105.
  Sucrose => D-Fructose + Amylose. Sucrose + Amylose <=> D-Fructose + Amylose (R01823, EC 2.4.1.4). Catalysed by amylosucrase: P9875_28155.
  beta-D-Glucoside => D-Glucose. beta-D-Glucoside + H2O <=> D-Glucose + ROH (R03527, EC 3.2.1.21). Catalysed by beta-glucosidase: P9875_17420; beta-glucosidase: P9875_08375.
